Organism: Atlantibacter hermannii NBRC 105704. Proteins placed by automatic annotation (unreviewed entries).

Sub-pathway: (S)-tetrahydrodipicolinate from L-aspartate
Step 1 of 4: aspartate kinase (EC 2.7.2.4). Genes: lysC (EH105704_21_00340, H5V775)
  L-aspartate + ATP = 4-phospho-L-aspartate + ADP [RHEA:23776]
Step 1 of 4: aspartate kinase (EC 2.7.2.4); homoserine dehydrogenase (EC 1.1.1.3). Genes: thrA (EH105704_02_02520, H5UZR5), metL (EH105704_08_01370, H5V451)
  L-aspartate + ATP = 4-phospho-L-aspartate + ADP [RHEA:23776]
  L-homoserine + NAD(+) = L-aspartate 4-semialdehyde + NADH + H(+) [RHEA:15757]
  L-homoserine + NADP(+) = L-aspartate 4-semialdehyde + NADPH + H(+) [RHEA:15761]
Step 2 of 4: aspartate-semialdehyde dehydrogenase (EC 1.2.1.11). Genes: asd (EH105704_07_00860, H5V3G1)
  L-aspartate 4-semialdehyde + phosphate + NADP(+) = 4-phospho-L-aspartate + NADPH + H(+) [RHEA:24284]
Step 3 of 4: 4-hydroxy-tetrahydrodipicolinate synthase (EC 4.3.3.7). Genes: dapA (EH105704_01_08740, H5UY81)
  L-aspartate 4-semialdehyde + pyruvate = (2S,4S)-4-hydroxy-2,3,4,5-tetrahydrodipicolinate + H2O + H(+) [RHEA:34171]
Step 4 of 4: 4-hydroxy-tetrahydrodipicolinate reductase (EC 1.17.1.8). Genes: dapB (EH105704_02_02860, H5UZU9)
  (S)-2,3,4,5-tetrahydrodipicolinate + NADP(+) + H2O = (2S,4S)-4-hydroxy-2,3,4,5-tetrahydrodipicolinate + NADPH + H(+) [RHEA:35331]
  (S)-2,3,4,5-tetrahydrodipicolinate + NAD(+) + H2O = (2S,4S)-4-hydroxy-2,3,4,5-tetrahydrodipicolinate + NADH + H(+) [RHEA:35323]

Sub-pathway: LL-2,6-diaminopimelate from (S)-tetrahydrodipicolinate (succinylase route)
Step 1 of 3: 2,3,4,5-tetrahydropyridine-2,6-dicarboxylate N-succinyltransferase (EC 2.3.1.117). Genes: dapD (EH105704_09_00790, H5V4E6)
  (S)-2,3,4,5-tetrahydrodipicolinate + succinyl-CoA + H2O = (S)-2-succinylamino-6-oxoheptanedioate + CoA [RHEA:17325]
Step 2 of 3: succinyldiaminopimelate transaminase (EC 2.6.1.17); acetylornithine transaminase (EC 2.6.1.11). Genes: argD (EH105704_01_00900, H5UYT1), argD (EH105704_07_00250, H5V3A0)
  N-succinyl-(2S,6S)-2,6-diaminopimelate + 2-oxoglutarate = (S)-2-succinylamino-6-oxoheptanedioate + L-glutamate [RHEA:11960]
  N(2)-acetyl-L-ornithine + 2-oxoglutarate = N-acetyl-L-glutamate 5-semialdehyde + L-glutamate [RHEA:18049]
Step 3 of 3: succinyl-diaminopimelate desuccinylase (EC 3.5.1.18). Genes: dapE (EH105704_01_08670, H5UY74)
  N-succinyl-(2S,6S)-2,6-diaminopimelate + H2O = (2S,6S)-2,6-diaminopimelate + succinate [RHEA:22608]

Sub-pathway: DL-2,6-diaminopimelate from LL-2,6-diaminopimelate
Step 1 of 1: diaminopimelate epimerase (EC 5.1.1.7). Genes: dapF (EH105704_17_00350, H5V6H6)
  (2S,6S)-2,6-diaminopimelate = meso-2,6-diaminopimelate [RHEA:15393]

Sub-pathway: L-lysine from DL-2,6-diaminopimelate
Step 1 of 1: diaminopimelate decarboxylase (EC 4.1.1.20). Genes: lysA (EH105704_02_04460, H5V0A9)
  meso-2,6-diaminopimelate + H(+) = L-lysine + CO2 [RHEA:15101]

Pathway: L-lysine biosynthesis via DAP pathway (amino-acid biosynthesis) in Atlantibacter hermannii NBRC 105704.
